Organism: Glycomyces paridis. Proteins placed by automatic annotation (unreviewed entries).

Sub-pathway: IMP from hypoxanthine
Step 1 of 1: hypoxanthine phosphoribosyltransferase (EC 2.4.2.8). Genes: hpt (E9998_13945, A0A4S8PCN4)
  IMP + diphosphate = hypoxanthine + 5-phospho-alpha-D-ribose 1-diphosphate [RHEA:17973]
  GMP + diphosphate = guanine + 5-phospho-alpha-D-ribose 1-diphosphate [RHEA:25424]

Pathway: IMP biosynthesis via salvage pathway (purine metabolism) in Glycomyces paridis.
